Lycopene biosynthesis in Trichormus variabilis ATCC 29413

Class: Carotenoid biosynthesis. Proteins placed by automatic annotation (unreviewed entries).

Member: 15-cis-phytoene desaturase (EC 1.3.5.5). Genes: Ava_4795 (Q3M3P4)
  2 a plastoquinone + 15-cis-phytoene = 9,9',15-tri-cis-zeta-carotene + 2 a plastoquinol [RHEA:30287]
Member: 9,9'-di-cis-zeta-carotene desaturase (EC 1.3.5.6). Genes: Ava_0200 (Q3MGR0)
  9,9'-di-cis-zeta-carotene + 2 a quinone = 7,7',9,9'-tetra-cis-lycopene + 2 a quinol [RHEA:30955]
